Organism: Tarenaya hassleriana
Source: MapMan bin assignment (PLAZA 5.0)

Genes assigned to this bin (2):
- THA.LOC104810346
- THA.LOC104815647

MapMan bin: RNA processing > pre-mRNA splicing > U2-type-intron-specific major spliceosome > U1 small nuclear ribonucleoprotein particle (snRNP) > pre-mRNA splicing regulator (DDX5)
Identifier: 16.2.1.1.4
Parent bin: RNA processing > pre-mRNA splicing > U2-type-intron-specific major spliceosome > U1 small nuclear ribonucleoprotein particle (snRNP)
